MapMan bin: Cell wall organisation > cell wall proteins > hydroxyproline-rich glycoprotein activities > proline-rich protein activities
Species: Actinidia chinensis
Database: MapMan bin assignment (PLAZA 5.0)
Identifier: 21.4.1.2
Parent bin: Cell wall organisation > cell wall proteins > hydroxyproline-rich glycoprotein activities
Child terms with annotated genes: Cell wall organisation > cell wall proteins > hydroxyproline-rich glycoprotein activities > proline-rich protein activities > glycoprotein (3)

Cell wall organisation > cell wall proteins > hydroxyproline-rich glycoprotein activities > proline-rich protein activities > glycoprotein (3):
Actinidia21026 Actinidia21027 Actinidia25819
